Ribosome 50S subunit in Thermobaculum terrenum ATCC BAA-798

Genome GCF_000025005.1 (Chloroflexota); 33 of 33 orthologous groups present.

- RplA, Ribosomal protein L1 (COG0081): TTER_RS09260 (WP_012875760.1, 242 aa)
- RplB, Ribosomal protein L2 (COG0090): TTER_RS03600 (WP_012874670.1, 273 aa)
- RplC, Ribosomal protein L3 (COG0087): TTER_RS03585 (WP_012874667.1, 204 aa)
- RplD, Ribosomal protein L4 (COG0088): TTER_RS03590 (WP_012874668.1, 223 aa)
- RplE, Ribosomal protein L5 (COG0094): TTER_RS03645 (WP_012874679.1, 184 aa)
- RplF, Ribosomal protein L6P/L9E (COG0097): TTER_RS03660 (WP_012874682.1, 184 aa)
- RplI, Ribosomal protein L9 (COG0359): TTER_RS09215 (WP_012875752.1, 149 aa)
- RplJ, Ribosomal protein L10 (COG0244): TTER_RS09255 (WP_012875759.1, 179 aa)
- RplK, Ribosomal protein L11 (COG0080): TTER_RS09265 (WP_012875761.1, 140 aa)
- RplL, Ribosomal protein L7/L12 (COG0222): TTER_RS09250 (WP_012875758.1, 133 aa)
- RplM, Ribosomal protein L13 (COG0102): TTER_RS03730 (WP_012874697.1, 146 aa)
- RplN, Ribosomal protein L14 (COG0093): TTER_RS03635 (WP_012874677.1, 122 aa)
- RplO, Ribosomal protein L15 (COG0200): TTER_RS03680 (WP_012874686.1, 153 aa)
- RplP, Ribosomal protein L16/L10AE (COG0197): TTER_RS03620 (WP_012874674.1, 144 aa)
- RplQ, Ribosomal protein L17 (COG0203): TTER_RS03720 (WP_012874695.1, 118 aa)
- RplR, Ribosomal protein L18 (COG0256): TTER_RS03665 (WP_012874683.1, 125 aa)
- RplS, Ribosomal protein L19 (COG0335): TTER_RS06470 (WP_012875217.1, 118 aa)
- RplT, Ribosomal protein L20 (COG0292): TTER_RS03865 (WP_012874720.1, 121 aa)
- RplU, Ribosomal protein L21 (COG0261): TTER_RS02420 (WP_012874444.1, 103 aa)
- RplV, Ribosomal protein L22 (COG0091): TTER_RS03610 (WP_012874672.1, 110 aa)
- RplW, Ribosomal protein L23 (COG0089): TTER_RS03595 (WP_012874669.1, 99 aa)
- RplX, Ribosomal protein L24 (COG0198): TTER_RS03640 (WP_012874678.1, 105 aa)
- RplY, Ribosomal protein L25 (general stress protein Ctc) (COG1825): TTER_RS08320 (WP_012875575.1, 205 aa)
- RpmA, Ribosomal protein L27 (COG0211): TTER_RS02425 (WP_012874445.1, 86 aa)
- RpmB, Ribosomal protein L28 (COG0227): TTER_RS08405 (WP_241215199.1, 83 aa)
- RpmC, Ribosomal protein L29 (COG0255): TTER_RS03625 (WP_012874675.1, 63 aa)
- RpmD, Ribosomal protein L30/L7E (COG1841): TTER_RS03675 (WP_012874685.1, 62 aa)
- RpmE, Ribosomal protein L31 (COG0254): TTER_RS16185 (WP_012874446.1, 94 aa)
- RpmF, Ribosomal protein L32 (COG0333): TTER_RS15380 (WP_012875586.1, 63 aa)
- RpmG, Ribosomal protein L33 (COG0267): TTER_RS15410 (WP_012875764.1, 54 aa)
- RpmH, Ribosomal protein L34 (COG0230): TTER_RS15350 (WP_083768837.1, 52 aa)
- RpmI, Ribosomal protein L35 (COG0291): TTER_RS15285 (WP_012874719.1, 66 aa)
- RpmJ, Ribosomal protein L36 (COG0257): TTER_RS15280 (WP_012874691.1, 37 aa)
